Organism: Davidia involucrata
Source: MapMan bin assignment (PLAZA 5.0)

Genes assigned to this bin (1):
- Dinv23520

MapMan bin: Protein biosynthesis > organelle machinery > mitochondrial ribosome > large ribosomal subunit proteome > component mtRPL27
Identifier: 17.7.1.1.24
Parent bin: Protein biosynthesis > organelle machinery > mitochondrial ribosome > large ribosomal subunit proteome
